A KEGG organism pathway
Organism: Oculina patagonica
Derived from the reference map by orthology, which does not show that the pathway is active here.
Only part of this genome's gene assignments is listed here.

Reactions:
(GlcA)2 (GlcN)1 (GlcNAc)1 (S)2 => (GlcA)2 (GlcNAc)2 (S)2. Acetyl-CoA + G13037 <=> CoA + G13038 (R07815, EC 2.3.1.78). Catalysed by heparan-alpha-glucosaminide N-acetyltransferase: LOC144633227 (144633227), LOC144633252 (144633252).

The pathway described above: Glycosaminoglycan degradation - Oculina patagonica
KEGG pathway opg00531
Class: Metabolism > Glycan biosynthesis and metabolism
